One subsystem of ecHepG2 (ecModels, ecHepG2), a genome-scale metabolic model of Homo sapiens: 70 reactions and 12 genes (part 2 of 2).

37. (No2)
   6.0386e-06 prot_Q99538 [extracellular] + pmet_HMR_5285 [lysosome] -> 142 ADP [lysosome] + 21 alanine [lysosome] + 20 arginine [lysosome] + 11 asparagine [lysosome] + 10 aspartate [lysosome] + 5 cysteine [lysosome] + 22 glutamate [lysosome] + 17 glutamine [lysosome] + 21 glycine [lysosome] + 6 histidine [lysosome] + 10 isoleucine [lysosome] + 31 leucine [lysosome] + 19 lysine [lysosome] + 12 methionine [lysosome] + 6 phenylalanine [lysosome] + 142 Pi [lysosome] + 12 proline [lysosome] + 20 serine [lysosome] + 12 threonine [lysosome] + 5 tryptophan [lysosome] + 4 tyrosine [lysosome] + 21 valine [lysosome]
   Genes: LGMN

38. (No3)
   0.00010979 prot_P09668 [extracellular] + pmet_HMR_5285 [lysosome] -> 142 ADP [lysosome] + 21 alanine [lysosome] + 20 arginine [lysosome] + 11 asparagine [lysosome] + 10 aspartate [lysosome] + 5 cysteine [lysosome] + 22 glutamate [lysosome] + 17 glutamine [lysosome] + 21 glycine [lysosome] + 6 histidine [lysosome] + 10 isoleucine [lysosome] + 31 leucine [lysosome] + 19 lysine [lysosome] + 12 methionine [lysosome] + 6 phenylalanine [lysosome] + 142 Pi [lysosome] + 12 proline [lysosome] + 20 serine [lysosome] + 12 threonine [lysosome] + 5 tryptophan [lysosome] + 4 tyrosine [lysosome] + 21 valine [lysosome]
   Genes: CTSH

39. (No4)
   9.4805e-07 prot_P53634 [extracellular] + pmet_HMR_5285 [lysosome] -> 142 ADP [lysosome] + 21 alanine [lysosome] + 20 arginine [lysosome] + 11 asparagine [lysosome] + 10 aspartate [lysosome] + 5 cysteine [lysosome] + 22 glutamate [lysosome] + 17 glutamine [lysosome] + 21 glycine [lysosome] + 6 histidine [lysosome] + 10 isoleucine [lysosome] + 31 leucine [lysosome] + 19 lysine [lysosome] + 12 methionine [lysosome] + 6 phenylalanine [lysosome] + 142 Pi [lysosome] + 12 proline [lysosome] + 20 serine [lysosome] + 12 threonine [lysosome] + 5 tryptophan [lysosome] + 4 tyrosine [lysosome] + 21 valine [lysosome]
   Genes: CTSC

40. (No5)
   8.8464e-06 prot_P07339 [extracellular] + pmet_HMR_5285 [lysosome] -> 142 ADP [lysosome] + 21 alanine [lysosome] + 20 arginine [lysosome] + 11 asparagine [lysosome] + 10 aspartate [lysosome] + 5 cysteine [lysosome] + 22 glutamate [lysosome] + 17 glutamine [lysosome] + 21 glycine [lysosome] + 6 histidine [lysosome] + 10 isoleucine [lysosome] + 31 leucine [lysosome] + 19 lysine [lysosome] + 12 methionine [lysosome] + 6 phenylalanine [lysosome] + 142 Pi [lysosome] + 12 proline [lysosome] + 20 serine [lysosome] + 12 threonine [lysosome] + 5 tryptophan [lysosome] + 4 tyrosine [lysosome] + 21 valine [lysosome]
   Genes: CTSD

41. (No6)
   5.5556e-06 prot_P07711 [extracellular] + pmet_HMR_5285 [lysosome] -> 142 ADP [lysosome] + 21 alanine [lysosome] + 20 arginine [lysosome] + 11 asparagine [lysosome] + 10 aspartate [lysosome] + 5 cysteine [lysosome] + 22 glutamate [lysosome] + 17 glutamine [lysosome] + 21 glycine [lysosome] + 6 histidine [lysosome] + 10 isoleucine [lysosome] + 31 leucine [lysosome] + 19 lysine [lysosome] + 12 methionine [lysosome] + 6 phenylalanine [lysosome] + 142 Pi [lysosome] + 12 proline [lysosome] + 20 serine [lysosome] + 12 threonine [lysosome] + 5 tryptophan [lysosome] + 4 tyrosine [lysosome] + 21 valine [lysosome]
   Genes: CTSL

42. (No7)
   1.7806e-06 prot_O60911 [extracellular] + pmet_HMR_5285 [lysosome] -> 142 ADP [lysosome] + 21 alanine [lysosome] + 20 arginine [lysosome] + 11 asparagine [lysosome] + 10 aspartate [lysosome] + 5 cysteine [lysosome] + 22 glutamate [lysosome] + 17 glutamine [lysosome] + 21 glycine [lysosome] + 6 histidine [lysosome] + 10 isoleucine [lysosome] + 31 leucine [lysosome] + 19 lysine [lysosome] + 12 methionine [lysosome] + 6 phenylalanine [lysosome] + 142 Pi [lysosome] + 12 proline [lysosome] + 20 serine [lysosome] + 12 threonine [lysosome] + 5 tryptophan [lysosome] + 4 tyrosine [lysosome] + 21 valine [lysosome]
   Genes: CTSV

43. (No8)
   7.6313e-07 prot_P07858 [extracellular] + pmet_HMR_5285 [lysosome] -> 142 ADP [lysosome] + 21 alanine [lysosome] + 20 arginine [lysosome] + 11 asparagine [lysosome] + 10 aspartate [lysosome] + 5 cysteine [lysosome] + 22 glutamate [lysosome] + 17 glutamine [lysosome] + 21 glycine [lysosome] + 6 histidine [lysosome] + 10 isoleucine [lysosome] + 31 leucine [lysosome] + 19 lysine [lysosome] + 12 methionine [lysosome] + 6 phenylalanine [lysosome] + 142 Pi [lysosome] + 12 proline [lysosome] + 20 serine [lysosome] + 12 threonine [lysosome] + 5 tryptophan [lysosome] + 4 tyrosine [lysosome] + 21 valine [lysosome]
   Genes: CTSB

44. (No9)
   6.6677e-06 prot_O14773 [extracellular] + pmet_HMR_5285 [lysosome] -> 142 ADP [lysosome] + 21 alanine [lysosome] + 20 arginine [lysosome] + 11 asparagine [lysosome] + 10 aspartate [lysosome] + 5 cysteine [lysosome] + 22 glutamate [lysosome] + 17 glutamine [lysosome] + 21 glycine [lysosome] + 6 histidine [lysosome] + 10 isoleucine [lysosome] + 31 leucine [lysosome] + 19 lysine [lysosome] + 12 methionine [lysosome] + 6 phenylalanine [lysosome] + 142 Pi [lysosome] + 12 proline [lysosome] + 20 serine [lysosome] + 12 threonine [lysosome] + 5 tryptophan [lysosome] + 4 tyrosine [lysosome] + 21 valine [lysosome]
   Genes: TPP1

45. (No10)
   7.716e-07 prot_P14091 [extracellular] + pmet_HMR_5285 [lysosome] -> 142 ADP [lysosome] + 21 alanine [lysosome] + 20 arginine [lysosome] + 11 asparagine [lysosome] + 10 aspartate [lysosome] + 5 cysteine [lysosome] + 22 glutamate [lysosome] + 17 glutamine [lysosome] + 21 glycine [lysosome] + 6 histidine [lysosome] + 10 isoleucine [lysosome] + 31 leucine [lysosome] + 19 lysine [lysosome] + 12 methionine [lysosome] + 6 phenylalanine [lysosome] + 142 Pi [lysosome] + 12 proline [lysosome] + 20 serine [lysosome] + 12 threonine [lysosome] + 5 tryptophan [lysosome] + 4 tyrosine [lysosome] + 21 valine [lysosome]
   Genes: CTSE

46. (arm)
   96 ATP + GM2A + 96 H2O -> pmet_HMR_5286  (lysosome)
   Genes: CTSA or LGMN or CTSH or CTSC or CTSD or CTSL or CTSV or CTSB or TPP1 or CTSE

47. (No1)
   1.5632e-07 prot_P10619 [extracellular] + pmet_HMR_5286 [lysosome] -> 96 ADP [lysosome] + 10 alanine [lysosome] + 4 arginine [lysosome] + 3 asparagine [lysosome] + 9 aspartate [lysosome] + 8 cysteine [lysosome] + 11 glutamate [lysosome] + 4 glutamine [lysosome] + 13 glycine [lysosome] + 3 histidine [lysosome] + 12 isoleucine [lysosome] + 28 leucine [lysosome] + 11 lysine [lysosome] + 4 methionine [lysosome] + 5 phenylalanine [lysosome] + 96 Pi [lysosome] + 19 proline [lysosome] + 20 serine [lysosome] + 10 threonine [lysosome] + 3 tryptophan [lysosome] + 4 tyrosine [lysosome] + 12 valine [lysosome]
   Genes: CTSA

48. (No2)
   6.0386e-06 prot_Q99538 [extracellular] + pmet_HMR_5286 [lysosome] -> 96 ADP [lysosome] + 10 alanine [lysosome] + 4 arginine [lysosome] + 3 asparagine [lysosome] + 9 aspartate [lysosome] + 8 cysteine [lysosome] + 11 glutamate [lysosome] + 4 glutamine [lysosome] + 13 glycine [lysosome] + 3 histidine [lysosome] + 12 isoleucine [lysosome] + 28 leucine [lysosome] + 11 lysine [lysosome] + 4 methionine [lysosome] + 5 phenylalanine [lysosome] + 96 Pi [lysosome] + 19 proline [lysosome] + 20 serine [lysosome] + 10 threonine [lysosome] + 3 tryptophan [lysosome] + 4 tyrosine [lysosome] + 12 valine [lysosome]
   Genes: LGMN

49. (No3)
   0.00010979 prot_P09668 [extracellular] + pmet_HMR_5286 [lysosome] -> 96 ADP [lysosome] + 10 alanine [lysosome] + 4 arginine [lysosome] + 3 asparagine [lysosome] + 9 aspartate [lysosome] + 8 cysteine [lysosome] + 11 glutamate [lysosome] + 4 glutamine [lysosome] + 13 glycine [lysosome] + 3 histidine [lysosome] + 12 isoleucine [lysosome] + 28 leucine [lysosome] + 11 lysine [lysosome] + 4 methionine [lysosome] + 5 phenylalanine [lysosome] + 96 Pi [lysosome] + 19 proline [lysosome] + 20 serine [lysosome] + 10 threonine [lysosome] + 3 tryptophan [lysosome] + 4 tyrosine [lysosome] + 12 valine [lysosome]
   Genes: CTSH

50. (No4)
   9.4805e-07 prot_P53634 [extracellular] + pmet_HMR_5286 [lysosome] -> 96 ADP [lysosome] + 10 alanine [lysosome] + 4 arginine [lysosome] + 3 asparagine [lysosome] + 9 aspartate [lysosome] + 8 cysteine [lysosome] + 11 glutamate [lysosome] + 4 glutamine [lysosome] + 13 glycine [lysosome] + 3 histidine [lysosome] + 12 isoleucine [lysosome] + 28 leucine [lysosome] + 11 lysine [lysosome] + 4 methionine [lysosome] + 5 phenylalanine [lysosome] + 96 Pi [lysosome] + 19 proline [lysosome] + 20 serine [lysosome] + 10 threonine [lysosome] + 3 tryptophan [lysosome] + 4 tyrosine [lysosome] + 12 valine [lysosome]
   Genes: CTSC

51. (No5)
   8.8464e-06 prot_P07339 [extracellular] + pmet_HMR_5286 [lysosome] -> 96 ADP [lysosome] + 10 alanine [lysosome] + 4 arginine [lysosome] + 3 asparagine [lysosome] + 9 aspartate [lysosome] + 8 cysteine [lysosome] + 11 glutamate [lysosome] + 4 glutamine [lysosome] + 13 glycine [lysosome] + 3 histidine [lysosome] + 12 isoleucine [lysosome] + 28 leucine [lysosome] + 11 lysine [lysosome] + 4 methionine [lysosome] + 5 phenylalanine [lysosome] + 96 Pi [lysosome] + 19 proline [lysosome] + 20 serine [lysosome] + 10 threonine [lysosome] + 3 tryptophan [lysosome] + 4 tyrosine [lysosome] + 12 valine [lysosome]
   Genes: CTSD

52. (No6)
   5.5556e-06 prot_P07711 [extracellular] + pmet_HMR_5286 [lysosome] -> 96 ADP [lysosome] + 10 alanine [lysosome] + 4 arginine [lysosome] + 3 asparagine [lysosome] + 9 aspartate [lysosome] + 8 cysteine [lysosome] + 11 glutamate [lysosome] + 4 glutamine [lysosome] + 13 glycine [lysosome] + 3 histidine [lysosome] + 12 isoleucine [lysosome] + 28 leucine [lysosome] + 11 lysine [lysosome] + 4 methionine [lysosome] + 5 phenylalanine [lysosome] + 96 Pi [lysosome] + 19 proline [lysosome] + 20 serine [lysosome] + 10 threonine [lysosome] + 3 tryptophan [lysosome] + 4 tyrosine [lysosome] + 12 valine [lysosome]
   Genes: CTSL

53. (No7)
   1.7806e-06 prot_O60911 [extracellular] + pmet_HMR_5286 [lysosome] -> 96 ADP [lysosome] + 10 alanine [lysosome] + 4 arginine [lysosome] + 3 asparagine [lysosome] + 9 aspartate [lysosome] + 8 cysteine [lysosome] + 11 glutamate [lysosome] + 4 glutamine [lysosome] + 13 glycine [lysosome] + 3 histidine [lysosome] + 12 isoleucine [lysosome] + 28 leucine [lysosome] + 11 lysine [lysosome] + 4 methionine [lysosome] + 5 phenylalanine [lysosome] + 96 Pi [lysosome] + 19 proline [lysosome] + 20 serine [lysosome] + 10 threonine [lysosome] + 3 tryptophan [lysosome] + 4 tyrosine [lysosome] + 12 valine [lysosome]
   Genes: CTSV

54. (No8)
   7.6313e-07 prot_P07858 [extracellular] + pmet_HMR_5286 [lysosome] -> 96 ADP [lysosome] + 10 alanine [lysosome] + 4 arginine [lysosome] + 3 asparagine [lysosome] + 9 aspartate [lysosome] + 8 cysteine [lysosome] + 11 glutamate [lysosome] + 4 glutamine [lysosome] + 13 glycine [lysosome] + 3 histidine [lysosome] + 12 isoleucine [lysosome] + 28 leucine [lysosome] + 11 lysine [lysosome] + 4 methionine [lysosome] + 5 phenylalanine [lysosome] + 96 Pi [lysosome] + 19 proline [lysosome] + 20 serine [lysosome] + 10 threonine [lysosome] + 3 tryptophan [lysosome] + 4 tyrosine [lysosome] + 12 valine [lysosome]
   Genes: CTSB

55. (No9)
   6.6677e-06 prot_O14773 [extracellular] + pmet_HMR_5286 [lysosome] -> 96 ADP [lysosome] + 10 alanine [lysosome] + 4 arginine [lysosome] + 3 asparagine [lysosome] + 9 aspartate [lysosome] + 8 cysteine [lysosome] + 11 glutamate [lysosome] + 4 glutamine [lysosome] + 13 glycine [lysosome] + 3 histidine [lysosome] + 12 isoleucine [lysosome] + 28 leucine [lysosome] + 11 lysine [lysosome] + 4 methionine [lysosome] + 5 phenylalanine [lysosome] + 96 Pi [lysosome] + 19 proline [lysosome] + 20 serine [lysosome] + 10 threonine [lysosome] + 3 tryptophan [lysosome] + 4 tyrosine [lysosome] + 12 valine [lysosome]
   Genes: TPP1

56. (No10)
   7.716e-07 prot_P14091 [extracellular] + pmet_HMR_5286 [lysosome] -> 96 ADP [lysosome] + 10 alanine [lysosome] + 4 arginine [lysosome] + 3 asparagine [lysosome] + 9 aspartate [lysosome] + 8 cysteine [lysosome] + 11 glutamate [lysosome] + 4 glutamine [lysosome] + 13 glycine [lysosome] + 3 histidine [lysosome] + 12 isoleucine [lysosome] + 28 leucine [lysosome] + 11 lysine [lysosome] + 4 methionine [lysosome] + 5 phenylalanine [lysosome] + 96 Pi [lysosome] + 19 proline [lysosome] + 20 serine [lysosome] + 10 threonine [lysosome] + 3 tryptophan [lysosome] + 4 tyrosine [lysosome] + 12 valine [lysosome]
   Genes: CTSE

57. (arm)
   apocytochrome-C + 162 ATP + 162 H2O -> pmet_HMR_5287  (lysosome)
   Genes: CTSA or LGMN or CTSH or CTSC or CTSD or CTSL or CTSV or CTSB or TPP1 or CTSE

58. (No1)
   1.5632e-07 prot_P10619 [extracellular] + pmet_HMR_5287 [lysosome] -> 162 ADP [lysosome] + 38 alanine [lysosome] + 23 arginine [lysosome] + 5 asparagine [lysosome] + 14 aspartate [lysosome] + 6 cysteine [lysosome] + 15 glutamate [lysosome] + 7 glutamine [lysosome] + 28 glycine [lysosome] + 10 histidine [lysosome] + 6 isoleucine [lysosome] + 37 leucine [lysosome] + 14 lysine [lysosome] + 14 methionine [lysosome] + 10 phenylalanine [lysosome] + 162 Pi [lysosome] + 26 proline [lysosome] + 25 serine [lysosome] + 10 threonine [lysosome] + 3 tryptophan [lysosome] + 14 tyrosine [lysosome] + 20 valine [lysosome]
   Genes: CTSA

59. (No2)
   6.0386e-06 prot_Q99538 [extracellular] + pmet_HMR_5287 [lysosome] -> 162 ADP [lysosome] + 38 alanine [lysosome] + 23 arginine [lysosome] + 5 asparagine [lysosome] + 14 aspartate [lysosome] + 6 cysteine [lysosome] + 15 glutamate [lysosome] + 7 glutamine [lysosome] + 28 glycine [lysosome] + 10 histidine [lysosome] + 6 isoleucine [lysosome] + 37 leucine [lysosome] + 14 lysine [lysosome] + 14 methionine [lysosome] + 10 phenylalanine [lysosome] + 162 Pi [lysosome] + 26 proline [lysosome] + 25 serine [lysosome] + 10 threonine [lysosome] + 3 tryptophan [lysosome] + 14 tyrosine [lysosome] + 20 valine [lysosome]
   Genes: LGMN

60. (No3)
   0.00010979 prot_P09668 [extracellular] + pmet_HMR_5287 [lysosome] -> 162 ADP [lysosome] + 38 alanine [lysosome] + 23 arginine [lysosome] + 5 asparagine [lysosome] + 14 aspartate [lysosome] + 6 cysteine [lysosome] + 15 glutamate [lysosome] + 7 glutamine [lysosome] + 28 glycine [lysosome] + 10 histidine [lysosome] + 6 isoleucine [lysosome] + 37 leucine [lysosome] + 14 lysine [lysosome] + 14 methionine [lysosome] + 10 phenylalanine [lysosome] + 162 Pi [lysosome] + 26 proline [lysosome] + 25 serine [lysosome] + 10 threonine [lysosome] + 3 tryptophan [lysosome] + 14 tyrosine [lysosome] + 20 valine [lysosome]
   Genes: CTSH

61. (No4)
   9.4805e-07 prot_P53634 [extracellular] + pmet_HMR_5287 [lysosome] -> 162 ADP [lysosome] + 38 alanine [lysosome] + 23 arginine [lysosome] + 5 asparagine [lysosome] + 14 aspartate [lysosome] + 6 cysteine [lysosome] + 15 glutamate [lysosome] + 7 glutamine [lysosome] + 28 glycine [lysosome] + 10 histidine [lysosome] + 6 isoleucine [lysosome] + 37 leucine [lysosome] + 14 lysine [lysosome] + 14 methionine [lysosome] + 10 phenylalanine [lysosome] + 162 Pi [lysosome] + 26 proline [lysosome] + 25 serine [lysosome] + 10 threonine [lysosome] + 3 tryptophan [lysosome] + 14 tyrosine [lysosome] + 20 valine [lysosome]
   Genes: CTSC

62. (No5)
   8.8464e-06 prot_P07339 [extracellular] + pmet_HMR_5287 [lysosome] -> 162 ADP [lysosome] + 38 alanine [lysosome] + 23 arginine [lysosome] + 5 asparagine [lysosome] + 14 aspartate [lysosome] + 6 cysteine [lysosome] + 15 glutamate [lysosome] + 7 glutamine [lysosome] + 28 glycine [lysosome] + 10 histidine [lysosome] + 6 isoleucine [lysosome] + 37 leucine [lysosome] + 14 lysine [lysosome] + 14 methionine [lysosome] + 10 phenylalanine [lysosome] + 162 Pi [lysosome] + 26 proline [lysosome] + 25 serine [lysosome] + 10 threonine [lysosome] + 3 tryptophan [lysosome] + 14 tyrosine [lysosome] + 20 valine [lysosome]
   Genes: CTSD

63. (No6)
   5.5556e-06 prot_P07711 [extracellular] + pmet_HMR_5287 [lysosome] -> 162 ADP [lysosome] + 38 alanine [lysosome] + 23 arginine [lysosome] + 5 asparagine [lysosome] + 14 aspartate [lysosome] + 6 cysteine [lysosome] + 15 glutamate [lysosome] + 7 glutamine [lysosome] + 28 glycine [lysosome] + 10 histidine [lysosome] + 6 isoleucine [lysosome] + 37 leucine [lysosome] + 14 lysine [lysosome] + 14 methionine [lysosome] + 10 phenylalanine [lysosome] + 162 Pi [lysosome] + 26 proline [lysosome] + 25 serine [lysosome] + 10 threonine [lysosome] + 3 tryptophan [lysosome] + 14 tyrosine [lysosome] + 20 valine [lysosome]
   Genes: CTSL

64. (No7)
   1.7806e-06 prot_O60911 [extracellular] + pmet_HMR_5287 [lysosome] -> 162 ADP [lysosome] + 38 alanine [lysosome] + 23 arginine [lysosome] + 5 asparagine [lysosome] + 14 aspartate [lysosome] + 6 cysteine [lysosome] + 15 glutamate [lysosome] + 7 glutamine [lysosome] + 28 glycine [lysosome] + 10 histidine [lysosome] + 6 isoleucine [lysosome] + 37 leucine [lysosome] + 14 lysine [lysosome] + 14 methionine [lysosome] + 10 phenylalanine [lysosome] + 162 Pi [lysosome] + 26 proline [lysosome] + 25 serine [lysosome] + 10 threonine [lysosome] + 3 tryptophan [lysosome] + 14 tyrosine [lysosome] + 20 valine [lysosome]
   Genes: CTSV

65. (No8)
   7.6313e-07 prot_P07858 [extracellular] + pmet_HMR_5287 [lysosome] -> 162 ADP [lysosome] + 38 alanine [lysosome] + 23 arginine [lysosome] + 5 asparagine [lysosome] + 14 aspartate [lysosome] + 6 cysteine [lysosome] + 15 glutamate [lysosome] + 7 glutamine [lysosome] + 28 glycine [lysosome] + 10 histidine [lysosome] + 6 isoleucine [lysosome] + 37 leucine [lysosome] + 14 lysine [lysosome] + 14 methionine [lysosome] + 10 phenylalanine [lysosome] + 162 Pi [lysosome] + 26 proline [lysosome] + 25 serine [lysosome] + 10 threonine [lysosome] + 3 tryptophan [lysosome] + 14 tyrosine [lysosome] + 20 valine [lysosome]
   Genes: CTSB

66. (No9)
   6.6677e-06 prot_O14773 [extracellular] + pmet_HMR_5287 [lysosome] -> 162 ADP [lysosome] + 38 alanine [lysosome] + 23 arginine [lysosome] + 5 asparagine [lysosome] + 14 aspartate [lysosome] + 6 cysteine [lysosome] + 15 glutamate [lysosome] + 7 glutamine [lysosome] + 28 glycine [lysosome] + 10 histidine [lysosome] + 6 isoleucine [lysosome] + 37 leucine [lysosome] + 14 lysine [lysosome] + 14 methionine [lysosome] + 10 phenylalanine [lysosome] + 162 Pi [lysosome] + 26 proline [lysosome] + 25 serine [lysosome] + 10 threonine [lysosome] + 3 tryptophan [lysosome] + 14 tyrosine [lysosome] + 20 valine [lysosome]
   Genes: TPP1

67. (No10)
   7.716e-07 prot_P14091 [extracellular] + pmet_HMR_5287 [lysosome] -> 162 ADP [lysosome] + 38 alanine [lysosome] + 23 arginine [lysosome] + 5 asparagine [lysosome] + 14 aspartate [lysosome] + 6 cysteine [lysosome] + 15 glutamate [lysosome] + 7 glutamine [lysosome] + 28 glycine [lysosome] + 10 histidine [lysosome] + 6 isoleucine [lysosome] + 37 leucine [lysosome] + 14 lysine [lysosome] + 14 methionine [lysosome] + 10 phenylalanine [lysosome] + 162 Pi [lysosome] + 26 proline [lysosome] + 25 serine [lysosome] + 10 threonine [lysosome] + 3 tryptophan [lysosome] + 14 tyrosine [lysosome] + 20 valine [lysosome]
   Genes: CTSE

68. (arm)
   175 ATP + glycogenin + 175 H2O -> pmet_HMR_5288  (cytosol)
   Genes: HACD1 or HACD2

69. (No1)
   pmet_HMR_5288 [cytosol] + 6.6138e-11 prot_B0YJ81 [extracellular] -> 175 ADP [cytosol] + 22 alanine [cytosol] + 12 arginine [cytosol] + 12 asparagine [cytosol] + 26 aspartate [cytosol] + 6 cysteine [cytosol] + 15 glutamate [cytosol] + 14 glutamine [cytosol] + 18 glycine [cytosol] + 9 histidine [cytosol] + 12 isoleucine [cytosol] + 39 leucine [cytosol] + 18 lysine [cytosol] + 8 methionine [cytosol] + 20 phenylalanine [cytosol] + 175 Pi [cytosol] + 15 proline [cytosol] + 31 serine [cytosol] + 25 threonine [cytosol] + 7 tryptophan [cytosol] + 13 tyrosine [cytosol] + 28 valine [cytosol]
   Genes: HACD1

70. (No2)
   pmet_HMR_5288 [cytosol] + 6.6138e-11 prot_Q6Y1H2 [extracellular] -> 175 ADP [cytosol] + 22 alanine [cytosol] + 12 arginine [cytosol] + 12 asparagine [cytosol] + 26 aspartate [cytosol] + 6 cysteine [cytosol] + 15 glutamate [cytosol] + 14 glutamine [cytosol] + 18 glycine [cytosol] + 9 histidine [cytosol] + 12 isoleucine [cytosol] + 39 leucine [cytosol] + 18 lysine [cytosol] + 8 methionine [cytosol] + 20 phenylalanine [cytosol] + 175 Pi [cytosol] + 15 proline [cytosol] + 31 serine [cytosol] + 25 threonine [cytosol] + 7 tryptophan [cytosol] + 13 tyrosine [cytosol] + 28 valine [cytosol]
   Genes: HACD2

Subsystem: Protein degradation